Mismatch repair - Lapidilactobacillus dextrinicus
KEGG pathway ldx03430
Organism: Lapidilactobacillus dextrinicus (Prokaryotes > Bacteria > Bacilli > Lapidilactobacillus)
Genes are placed on KEGG's reference pathway by orthology. The organism may not use every step.
Only part of this genome's gene assignments is listed here.
Class: Genetic Information Processing > Replication and repair

Genes
- ligA (LH506_01480): NAD-dependent DNA ligase LigA [K01972; EC 6.5.1.2]
- dnaE (LH506_05760): DNA polymerase III subunit alpha [K02337; EC 2.7.7.7]
- dnaN (LH506_00010): DNA polymerase III subunit beta [K02338; EC 2.7.7.7]
- holA (LH506_07430): DNA polymerase III subunit delta [K02340; EC 2.7.7.7]
- holB (LH506_05940): DNA polymerase III subunit delta' [K02341; EC 2.7.7.7]
- LH506_03860: 3'-5' exonuclease [K02342; EC 2.7.7.7]
- dnaX (LH506_05965): DNA polymerase III subunit gamma\/tau [K02343; EC 2.7.7.7]
- ssb (LH506_00040): single-strand DNA-binding protein [K03111]
- ssb (LH506_04095): single-strand DNA-binding protein [K03111]
- mutS (LH506_06925): DNA mismatch repair protein MutS [K03555]
- mutL (LH506_06920): DNA mismatch repair protein MutL [K03572]
- LH506_06280: exodeoxyribonuclease VII large subunit [K03601; EC 3.1.11.6]
- LH506_06275: exodeoxyribonuclease VII small subunit [K03602; EC 3.1.11.6]
- pcrA (LH506_01475): DNA helicase PcrA [K03657; EC 5.6.2.4]
- LH506_02095: AAA family ATPase [K03657; EC 5.6.2.4]
- LH506_02550: AAA family ATPase [K03657; EC 5.6.2.4]
- LH506_04775: PolC-type DNA polymerase III [K03763; EC 2.7.7.7]
- recJ (LH506_04890): single-stranded-DNA-specific exonuclease [K07462; EC 3.1.-.-]
